# Insulin secretion - Panthera leo (lion)
KEGG pathway plez04911
Organism: Panthera leo (lion) (Eukaryotes > Animals > Mammals > Carnivora)
Genes are placed on KEGG's reference pathway by orthology. The organism may not use every step.
Class: Organismal Systems > Endocrine system

## Interactions and regulation (reference wiring, genes placed by orthology)
- ATP inhibits TRPM4 and ABCC8.
- Calcium cation activates CAMK2G group (CAMK2G, CAMK2B, CAMK2D, CAMK2A).
- GCG activates GLP1R.
- GLP1R activates GNAS/122215360 [GNAS].
- GNAS/122215360 [GNAS] activates ADCY1 group (ADCY1, ADCY2, ADCY3, ADCY4, ADCY5, ADCY6, ADCY7, ADCY8, ADCY9).
- ADCY1 group activates 3',5'-Cyclic AMP.
- 3',5'-Cyclic AMP activates PRKACA/PRKACB and RAPGEF4.
- PRKACA/PRKACB activates CREB1 group (CREB1, ATF2, ATF4, CREB3L1, CREB3, CREB3L4, CREB3L2, CREB3L3, CREB5, ATF6B), CACNA1C/CACNA1D/CACNA1S, PDX1 and ITPR3.
- PRKACA/PRKACB inhibits ABCC8.
- PDX1 induces expression of INS.
- CREB1 group induces expression of INS.
- RAPGEF4 activates the complex of RIMS2 + PCLO and RYR2.
- RAPGEF4 inhibits ABCC8.
- The complex of RIMS2 + PCLO activates RAB3A.
- ADCYAP1 activates ADCYAP1R1.
- ADCYAP1R1 activates GNAS/122215360 [GNAS] and GNAQ/GNA11.
- GNAQ/GNA11 activates PLCB3 group (PLCB3, PLCB1, PLCB4, PLCB2).
- PLCB3 group activates D-myo-Inositol 1,4,5-trisphosphate and Diacylglycerol.
- D-myo-Inositol 1,4,5-trisphosphate activates ITPR3.
- Diacylglycerol activates PRKCA/PRKCB/PRKCG.
- CCK activates CCKAR.
- CCKAR activates GNAQ/GNA11.
- Acetylcholine activates CHRM3.
- CHRM3 activates GNAQ/GNA11.
- Fatty acid activates FFAR1.
- FFAR1 activates GNAQ/GNA11.

## Genes
- 122200425: sodium/potassium-transporting ATPase subunit gamma (FXYD domain-containing ion transport regulator 2) [K01538]
- ATP1A3 (122208693): sodium/potassium-transporting ATPase subunit alpha [K01539; EC 7.2.2.13]
- ATP1A4 (122212463): sodium/potassium-transporting ATPase subunit alpha [K01539; EC 7.2.2.13]
- 122212464: sodium/potassium-transporting ATPase subunit alpha [K01539; EC 7.2.2.13]
- ATP1A1 (122228510): sodium/potassium-transporting ATPase subunit alpha [K01539; EC 7.2.2.13]
- ATP1B2 (122207138): sodium/potassium-transporting ATPase subunit beta [K01540]
- ATP1B1 (122212221): sodium/potassium-transporting ATPase subunit beta [K01540]
- ATP1B3 (122229487): sodium/potassium-transporting ATPase subunit beta [K01540]
- PRKCA (122207303): classical protein kinase C alpha type [K02677; EC 2.7.11.13]
- CHRM3 (122201676): muscarinic acetylcholine receptor M3 [K04131]
- CCKAR (122218548): cholecystokinin A receptor [K04194]
- FFAR1 (122208238): free fatty acid receptor 1 [K04325]
- PRKACA (122214051): protein kinase A [K04345; EC 2.7.11.11]
- PRKACB (122227724): protein kinase A [K04345; EC 2.7.11.11]
- RAPGEF4 (122226250): Rap guanine nucleotide exchange factor 4 [K04351]
- ATF4 (122225150): cyclic AMP-dependent transcription factor ATF-4 [K04374]
- ATF2 (122226271): cyclic AMP-dependent transcription factor ATF-2 [K04450]
- CAMK2G (122202005): calcium/calmodulin-dependent protein kinase (CaM kinase) II [K04515; EC 2.7.11.17]
- CAMK2B (122205065): calcium/calmodulin-dependent protein kinase (CaM kinase) II [K04515; EC 2.7.11.17]
- CAMK2D (122217937): calcium/calmodulin-dependent protein kinase (CaM kinase) II [K04515; EC 2.7.11.17]
- CAMK2A (122226322): calcium/calmodulin-dependent protein kinase (CaM kinase) II [K04515; EC 2.7.11.17]
- INS (122200535): insulin [K04526]
- STX1A (122210101): syntaxin 1A [K04560]
- GLP1R (122219868): glucagon-like peptide 1 receptor [K04581]
- ADCYAP1R1 (122209545): pituitary adenylate cyclase-activating polypeptide type I receptor [K04587]
- GNAS (122215356): guanine nucleotide-binding protein G(s) subunit alpha [K04632]
- 122215360: guanine nucleotide-binding protein G(s) subunit alpha [K04632]
- GNAQ (122204407): guanine nucleotide-binding protein G(q) subunit alpha [K04634]
- GNA11 (122213746): guanine nucleotide-binding protein subunit alpha-11 [K04635]
- CACNA1C (122224071): voltage-dependent calcium channel L type alpha-1C [K04850]
- CACNA1D (122213106): voltage-dependent calcium channel L type alpha-1D [K04851]
- CACNA1S (122212066): voltage-dependent calcium channel L type alpha-1S [K04857]
- KCNMA1 (122202760): potassium large conductance calcium-activated channel subfamily M alpha member 1 [K04936]
- KCNMB1 (122224731): potassium large conductance calcium-activated channel subfamily M beta member 1 [K04937]
- KCNMB2 (122198424): potassium large conductance calcium-activated channel subfamily M beta member 2 [K04938]
- KCNMB3 (122198691): potassium large conductance calcium-activated channel subfamily M beta member 3 [K04939]
- KCNMB4 (122224827): potassium large conductance calcium-activated channel subfamily M beta member 4 [K04941]
- KCNN1 (122213362): potassium intermediate/small conductance calcium-activated channel subfamily N member 1 [K04942]
- KCNN2 (122200084): potassium intermediate/small conductance calcium-activated channel subfamily N member 2 [K04943]
- KCNN3 (122211579): potassium intermediate/small conductance calcium-activated channel subfamily N member 3 [K04944]
- KCNN4 (122207815): potassium intermediate/small conductance calcium-activated channel subfamily N member 4 [K04945]
- ITPR3 (122219786): inositol 1,4,5-triphosphate receptor type 3 [K04960]
- RYR2 (122201785): ryanodine receptor 2 [K04962]
- TRPM4 (122208175): transient receptor potential cation channel subfamily M member 4 [K04979]
- KCNJ11 (122199968): potassium inwardly-rectifying channel subfamily J member 11 [K05004]
- ABCC8 (122200684): ATP-binding cassette subfamily C (CFTR/MRP) member 8 [K05032]
- CCK (122230244): cholecystokinin [K05226]
- GIP (122207197): gastric inhibitory polypeptide [K05258]
- GCG (122228204): glucagon [K05259]
- ADCYAP1 (122203569): pituitary adenylate cyclase-activating polypeptide [K05262]
- PLCB3 (122200177): phosphatidylinositol phospholipase C, beta [K05858; EC 3.1.4.11]
- PLCB1 (122215803): phosphatidylinositol phospholipase C, beta [K05858; EC 3.1.4.11]
- PLCB4 (122215806): phosphatidylinositol phospholipase C, beta [K05858; EC 3.1.4.11]
- PLCB2 (122222194): phosphatidylinositol phospholipase C, beta [K05858; EC 3.1.4.11]
- CREB1 (122226550): cyclic AMP-responsive element-binding protein 1 [K05870]
- SLC2A1 (122227476): MFS transporter, SP family, solute carrier family 2 (facilitated glucose transporter), member 1 [K07299]
- SLC2A2 (122229763): MFS transporter, SP family, solute carrier family 2 (facilitated glucose transporter), member 2 [K07593]
- PDX1 (122198798): insulin promoter factor 1 [K07594]
- RAB3A (122214178): Ras-related protein Rab-3A [K07882]
- ADCY1 (122205274): adenylate cyclase 1 [K08041; EC 4.6.1.1]
- ADCY2 (122228354): adenylate cyclase 2 [K08042; EC 4.6.1.1]
- ADCY3 (122216552): adenylate cyclase 3 [K08043; EC 4.6.1.1]
- ADCY4 (122222398): adenylate cyclase 4 [K08044; EC 4.6.1.1]
- ADCY5 (122198936): adenylate cyclase 5 [K08045; EC 4.6.1.1]
- ADCY6 (122224489): adenylate cyclase 6 [K08046; EC 4.6.1.1]
- ADCY7 (122207782): adenylate cyclase 7 [K08047; EC 4.6.1.1]
- ADCY8 (122210738): adenylate cyclase 8 [K08048; EC 4.6.1.1]
- ADCY9 (122210318): adenylate cyclase 9 [K08049; EC 4.6.1.1]
- CREB5 (122209186): cyclic AMP-responsive element-binding protein 5 [K09047]
- CREB3L1 (122200155): cyclic AMP-responsive element-binding protein 3 [K09048]
- CREB3 (122204981): cyclic AMP-responsive element-binding protein 3 [K09048]
- CREB3L4 (122211899): cyclic AMP-responsive element-binding protein 3 [K09048]
- CREB3L2 (122212132): cyclic AMP-responsive element-binding protein 3 [K09048]
- CREB3L3 (122213267): cyclic AMP-responsive element-binding protein 3 [K09048]
- ATF6B (122219725): cyclic AMP-dependent transcription factor ATF-6 beta [K09049]
- GCK (122213436): glucokinase [K12407; EC 2.7.1.2]
- VAMP2 (122206135): vesicle-associated membrane protein 2 [K13504]
- RIMS2 (122210467): regulating synaptic membrane exocytosis protein 2 [K15297]
- PCLO (122206931): protein piccolo [K16882]
- SNAP25 (122215809): synaptosomal-associated protein 25 [K18211]
- PRKCB (122209806): classical protein kinase C beta type [K19662; EC 2.7.11.13]
- PRKCG (122208515): classical protein kinase C gamma type [K19663; EC 2.7.11.13]
